A KEGG organism pathway
Organism: Thermodesulfobacterium commune (Prokaryotes > Bacteria > Thermodesulfobacteriota > Thermodesulfobacterium)
Derived from the reference map by orthology, which does not show that the pathway is active here.

[Reactions]
L-Tyrosine <=> 3-(4-Hydroxyphenyl)pyruvate. L-Tyrosine + 2-Oxoglutarate <=> 3-(4-Hydroxyphenyl)pyruvate + L-Glutamate (R00734, EC 2.6.1.1, 2.6.1.9). Catalysed by aspartate aminotransferase: HL41_04290; histidinol-phosphate aminotransferase: HL41_02880; aspartate aminotransferase: HL41_01730.
Prephenate => 3-(4-Hydroxyphenyl)pyruvate. Prephenate + NAD+ <=> 3-(4-Hydroxyphenyl)pyruvate + CO2 + NADH + H+ (R01728, EC 1.3.1.12). Catalysed by prephenate dehydrogenase: HL41_04705.

[Compounds on the reference map, across all species]
L-Tyrosine; L-Proline; Prephenate; 3-(4-Hydroxyphenyl)pyruvate; Coumermycin A1; Novobiocin; Clorobiocin; 3-Dimethylallyl-4-hydroxyphenylpyruvate; 3-Dimethylallyl-4-hydroxymandelic acid; 3-Dimethylallyl-4-hydroxybenzoate; 3-Dimethylallyl-4-hydroxybenzaldehyde; 3-Dimethylallyl-beta-hydroxy-L-tyrosyl-[pcp]; L-Tyrosyl-[pcp]; beta-Hydroxy-L-tyrosyl-[pcp]; beta-Keto-L-tyrosyl-[pcp]; 2-Hydroxy-beta-keto-L-tyrosyl-[pcp]; 3-Amino-4,7-dihydroxycoumarin; 3-Amino-4,7-dihydroxy-8-chlorocoumarin; L-Prolyl-[pcp]; Chlorobiocic acid; Novclobiocin 105; Novclobiocin 104; Novobiocic acid; Demethyldecarbamoylnovobiocin; Decarbamoylnovobiocin; 3-Methylpyrrole-2,4-dicarboxylic acid; Coumermic acid; Coumermycin D; dTDP-5-dimethyl-L-lyxose; Pyrrole-2-carbonyl-[pcp]; 8-Demethylnovobiocic acid; 5-[[(4,7-Dihydroxy-2-oxo-2H-1-benzopyran-3-yl)amino]carbonyl]-4-methyl-1H-pyrrole-3-carboxylate

This pathway is Novobiocin biosynthesis - Thermodesulfobacterium commune.
KEGG pathway tcm00401
Class: Metabolism > Biosynthesis of other secondary metabolites

[Drugs]
Coumermycin (USAN)

[Related pathways]
Arginine and proline metabolism; Phenylalanine, tyrosine and tryptophan biosynthesis; Polyketide sugar unit biosynthesis
